Nucleotide metabolism > pyrimidines > de novo biosynthesis > dihydroorotate dehydrogenase
Hordeum vulgare, MapMan bin assignment (PLAZA 5.0)

Identifier: 6.2.1.4
Parent bin: Nucleotide metabolism > pyrimidines > de novo biosynthesis

Genes assigned to this bin (1):
- Horvu_MOREX_2H01G746600
